Lipoprotein biosynthesis (N-acyl transfer) in Qipengyuania atrilutea

Class: Protein modification. Proteins placed by automatic annotation (unreviewed entries).

Member: apolipoprotein N-acyltransferase (EC 2.3.1.269). Genes: lnt (HUV48_06690, A0A850H6B4)
  N-terminal S-1,2-diacyl-sn-glyceryl-L-cysteinyl-[lipoprotein] + a glycerophospholipid = N-acyl-S-1,2-diacyl-sn-glyceryl-L-cysteinyl-[lipoprotein] + a 2-acyl-sn-glycero-3-phospholipid + H(+) [RHEA:48228]
